Riboflavin metabolism in Pelagicola litorisediminis CECT 8287
Subsystem of EMBL GEMs Pelagicola litorisediminis CECT 8287, a genome-scale metabolic model of Pelagicola litorisediminis CECT 8287. It holds 3 reactions and 3 genes.
The model file names no subsystems; reactions are grouped by the subsystem or pathway that their identifiers have in BiGG, VMH, KEGG or MetaCyc, so a group may be only a fragment of its pathway.

- FMN + H2O → Phosphate + Riboflavin in the cytosol. ACP1 FMN (EC 3.1.3.2), encoded by WP_085890601.1.
- GTP + 3 H2O → Formate + 2 H+ + Diphosphate + 2 5 Diamino 6 hydroxy 4 5 phosphoribosylamino pyrimidine in the cytosol. GTP cyclohydrolase II, encoded by WP_085890913.1.
- H+ + H2O + 2 5 Diamino 6 hydroxy 4 5 phosphoribosylamino pyrimidine → 5-Amino-6-(5'-phosphoribosylamino)uracil + Ammonium in the cytosol. Diaminohydroxyphosphoribosylaminopyrimidine deaminase, encoded by WP_085891959.1.